# Starch and sucrose metabolism - Nocardioides euryhalodurans
KEGG pathway noy00500
Organism: Nocardioides euryhalodurans (Prokaryotes > Bacteria > Actinomycetota > Nocardioides)
Genes are placed on KEGG's reference pathway by orthology. The organism may not use every step.
Class: Metabolism > Carbohydrate metabolism

Trehalose biosynthesis, D-glucose-1P => trehalose (module M00565, partly present):
1) D-Glucose 1-phosphate => ADP-glucose. ATP + D-Glucose 1-phosphate <=> Diphosphate + ADP-glucose (R00948, EC 2.7.7.27). Catalysed by glucose-1-phosphate adenylyltransferase: EXE57_04050, glgC (EXE57_07995).
2) ADP-glucose => Amylose. Reaction R02421. No gene is listed for this step.
3) Amylose <=> Starch (R02110, EC 2.4.1.18). Catalysed by 1,4-alpha-glucan branching enzyme: glgB (EXE57_04895).
4) Starch => Maltodextrin. Starch + n H2O <=> (n+1) Maltodextrin (R11261, EC 3.2.1.68). Catalysed by isoamylase: glgX (EXE57_04870), glgX (EXE57_10680).
5) Maltodextrin <=> 1-alpha-D-[(1->4)-alpha-D-Glucosyl](n-1)-alpha-D-glucopyranoside. Reaction R01824. No gene is listed for this step.
6) 1-alpha-D-[(1->4)-alpha-D-Glucosyl](n-1)-alpha-D-glucopyranoside => alpha,alpha-Trehalose. Reaction R11256. No gene is listed for this step.

Glycogen degradation, glycogen => glucose-6P (module M00855, partly present):
1) Starch => D-Glucose 1-phosphate. Starch + Orthophosphate <=> Amylose + D-Glucose 1-phosphate (R02111, EC 2.4.1.1). Catalysed by glycogen phosphorylase: EXE57_04875; 4-alpha-glucanotransferase: malQ (EXE57_15075).
2) D-Glucose 1-phosphate <=> D-Glucose 6-phosphate (R08639, EC 5.4.2.2). Catalysed by phosphoglucomutase: EXE57_13360.

Further reactions:
* D-Glucose 1-phosphate => UDP-glucose. UTP + D-Glucose 1-phosphate <=> Diphosphate + UDP-glucose (R00289, EC 2.7.7.9). Catalysed by UTP--glucose-1-phosphate uridylyltransferase: EXE57_08615.
* D-Glucose => D-Glucose 6-phosphate. ATP + D-Glucose <=> ADP + D-Glucose 6-phosphate (R00299, EC 2.7.1.2). Catalysed by glucokinase: EXE57_19385, EXE57_19390.
* D-Glucose + ADP-glucose => alpha,alpha-Trehalose. ADP-glucose + D-Glucose <=> alpha,alpha-Trehalose + ADP (R08946, EC 2.4.1.245). Catalysed by trehalose synthase: EXE57_05525.
* D-Glucose + UDP-glucose => alpha,alpha-Trehalose. UDP-glucose + D-Glucose <=> alpha,alpha-Trehalose + UDP (R11306, EC 2.4.1.245). Catalysed by trehalose synthase: EXE57_05525.
* D-Glucose 6-phosphate <=> D-Fructose 6-phosphate (R00771, EC 5.3.1.9). Catalysed by glucose-6-phosphate isomerase: EXE57_01270.
* UDP-glucose + D-Glucose 6-phosphate => alpha,alpha'-Trehalose 6-phosphate. UDP-glucose + alpha-D-Glucose 6-phosphate <=> UDP + alpha,alpha'-Trehalose 6-phosphate (R02737, EC 2.4.1.15). Catalysed by trehalose 6-phosphate synthase: EXE57_15155.
* alpha,alpha'-Trehalose 6-phosphate => alpha,alpha-Trehalose. alpha,alpha'-Trehalose 6-phosphate + H2O <=> alpha,alpha-Trehalose + Orthophosphate (R02778, EC 3.1.3.12). Catalysed by trehalose 6-phosphate phosphatase: otsB (EXE57_15175).
* D-Glucose 1-phosphate + ADP-glucose => alpha-Maltose 1-phosphate. ADP-glucose + D-Glucose 1-phosphate <=> ADP + alpha-Maltose 1-phosphate (R11530, EC 2.4.1.342). Catalysed by alpha-maltose-1-phosphate synthase: glgA (EXE57_08000).
* alpha-Maltose 1-phosphate => Amylose. alpha-Maltose 1-phosphate + Amylose(n) <=> Orthophosphate + Amylose(n+2) (R09994, EC 2.4.99.16). Catalysed by starch synthase (maltosyl-transferring): EXE57_04880.
* Cellobiose => D-Glucose. Cellobiose + H2O <=> 2 D-Glucose (R00306, EC 3.2.1.21). Catalysed by beta-glucosidase: EXE57_12655, EXE57_13925.
* Cellodextrin => Cellobiose + D-Glucose. Cellodextrin + (n-2) H2O <=> (n-2) D-Glucose + Cellobiose (R02887, EC 3.2.1.21). Catalysed by beta-glucosidase: EXE57_12655, EXE57_13925.
* Starch <=> Dextrin + Maltose (R02112, EC 3.2.1.1). Catalysed by maltose alpha-D-glucosyltransferase / alpha-amylase: treS (EXE57_04885).
* Maltose => D-Glucose. Maltose + H2O <=> 2 D-Glucose (R00028, EC 3.2.1.20). Catalysed by alpha-glucosidase: EXE57_08700.
* Maltose <=> alpha,alpha-Trehalose (R01557, EC 5.4.99.16). Catalysed by maltose alpha-D-glucosyltransferase / alpha-amylase: treS.
* Maltose => D-Glucose + Amylose. Amylose + n D-Glucose <=> n Maltose (R05196, EC 2.4.1.25). Catalysed by 4-alpha-glucanotransferase: malQ.
* Maltose => alpha-Maltose 1-phosphate. ATP + Maltose <=> ADP + alpha-Maltose 1-phosphate (R09945, EC 2.7.1.175). Catalysed by maltokinase: EXE57_04890.
* Maltodextrin => Maltose. Maltodextrin + H2O <=> Maltose (R11262, EC 3.2.1.1). Catalysed by maltose alpha-D-glucosyltransferase / alpha-amylase: treS.
* Sucrose => D-Glucose + D-Fructose. Sucrose + H2O <=> D-Fructose + D-Glucose (R00801, EC 3.2.1.20, 3.2.1.26). Catalysed by alpha-glucosidase: EXE57_08700; beta-fructofuranosidase: EXE57_08300.
* D-Fructose => D-Fructose 6-phosphate. ATP + D-Fructose <=> ADP + D-Fructose 6-phosphate (R00760, EC 2.7.1.4). Catalysed by fructokinase: EXE57_15730.
* Sucrose 6-phosphate => D-Fructose + D-Glucose 6-phosphate. Sucrose 6-phosphate + H2O <=> D-Fructose + D-Glucose 6-phosphate (R03921, EC 3.2.1.26). Catalysed by beta-fructofuranosidase: EXE57_08300.
* Sucrose => D-Fructose + Amylose. Sucrose + Amylose <=> D-Fructose + Amylose (R01823, EC 2.4.1.4). Catalysed by amylosucrase: EXE57_01170.
* beta-D-Glucoside => D-Glucose. beta-D-Glucoside + H2O <=> D-Glucose + ROH (R03527, EC 3.2.1.21). Catalysed by beta-glucosidase: EXE57_12655, EXE57_13925.
